Oryzalexin A-F biosynthesis

Organism: Salvia hispanica
Source: Plant Reactome R-SHI-1119371; GO: diterpene phytoalexin biosynthetic process (GO:0051502)

Inferred computationally, by protein orthology, from the curated rice pathway; names of forms and residue numbers follow that pathway's proteins.

Parent pathway: Secondary metabolism

Steps:

Step 1. ent-sandaracopimaradiene synthase
Equation: ent-copalyl diphosphate -> ent-sandaracopimaradiene + PPi
Compartment: plastid stroma
Catalysed by: g25891, carbon-oxygen lyase activity, acting on phosphates (EC 4.2.3)
Where:
  ent-copalyl diphosphate = 5beta,9alpha,10alpha-labda-8(20),13-dien-15-yl diphosphate
  ent-sandaracopimaradiene = ent-sandaracopimara-8(14),15-diene

Members (1): g25891